Organism: Heterocephalus glaber
Source: Rat Genome Database Pathway Ontology annotations
Evidence codes: ISO sequence orthology

Genes annotated directly: ISO from SMPDB (29):
Adra1a, Atp1a1, Atp1a3, Atp1b1, Atp1b2, Atp1b3, Atp1b4, Cacna1a, Cacna2d2, Cacnb1, Chrna4, Chrnb2, Drd1, Fxyd2, Grin1, Grin2a, Grin3a, Htr1a, Kcnd2, Kcnip2, LOC101721060, Oprm1, Pcsk2, Pomc, Scn10a,
Scn1b, Slc6a2, Slc6a3, Slc6a4

Pathway: fluoxetine pharmacodynamics pathway
The pathway of fluoxetine-target interaction and of the biochemical or physiological responses to drug. The drug is used in the treatment of major depressive disorders and its effect results from selective inhibition of serotonin reuptake. Genetic variations can cause differences in the response of the organism to the drug.
Identifier: PW:0002030
Parent terms: is a fluoxetine drug pathway
